Coenzyme A biosynthesis in Muribacter muris

Class: Cofactor biosynthesis. Proteins placed by automatic annotation (unreviewed entries).

Sub-pathway: CoA from (R)-pantothenate
Step 1 of 5: pantothenate kinase (EC 2.7.1.33). Genes: coaA (RO21_00605, A0A0J5S6R1)
  (R)-pantothenate + ATP = (R)-4'-phosphopantothenate + ADP + H(+) [RHEA:16373]
Step 3 of 5: phosphopantothenoylcysteine decarboxylase (EC 4.1.1.36); phosphopantothenate--cysteine ligase (CTP) (EC 6.3.2.5). Genes: coaBC (RO21_09815, A0A0J5P5Q4)
  N-[(R)-4-phosphopantothenoyl]-L-cysteine + H(+) = (R)-4'-phosphopantetheine + CO2 [RHEA:16793]
  (R)-4'-phosphopantothenate + L-cysteine + CTP = N-[(R)-4-phosphopantothenoyl]-L-cysteine + CMP + diphosphate + H(+) [RHEA:19397]
Step 4 of 5: pantetheine-phosphate adenylyltransferase (EC 2.7.7.3). Genes: coaD (RO21_05875, A0A0J5P5I5)
  (R)-4'-phosphopantetheine + ATP + H(+) = 3'-dephospho-CoA + diphosphate [RHEA:19801]
Step 5 of 5: dephospho-CoA kinase (EC 2.7.1.24). Genes: coaE (RO21_08650, A0A0J5P5E2)
  3'-dephospho-CoA + ATP = ADP + CoA + H(+) [RHEA:18245]
